A KEGG organism pathway
Organism: Marinibacterium anthonyi (Prokaryotes > Bacteria > Alphaproteobacteria > Marinibacterium)
Derived from the reference map by orthology, which does not show that the pathway is active here.

Reaction sequence 1 (genes listed for only part of it):
(1) L-Histidine => Urocanate. L-Histidine <=> Urocanate + Ammonia (R01168, EC 4.3.1.3). Catalysed by histidine ammonia-lyase: hutH (LA6_005491).
(2) Urocanate => 4-Imidazolone-5-propanoate. 4-Imidazolone-5-propanoate <=> Urocanate + H2O (R02914, EC 4.2.1.49). Catalysed by urocanate hydratase: hutU (LA6_005492).
(3) 4-Imidazolone-5-propanoate => N-Formimino-L-glutamate. 4-Imidazolone-5-propanoate + H2O <=> N-Formimino-L-glutamate (R02288, EC 3.5.2.7). Catalysed by imidazolonepropionase: hutI (LA6_005490).
(4) N-Formimino-L-glutamate => N-Formyl-L-glutamate. N-Formimino-L-glutamate + H2O <=> N-Formyl-L-glutamate + Ammonia (R02286, EC 3.5.3.13). Catalysed by formimidoylglutamate deiminase: LA6_005489.
(5) N-Formyl-L-glutamate => L-Glutamate. Reaction R00525. No gene is listed for this step.
  Alternative to steps 4-5: N-Formimino-L-glutamate => L-Glutamate. N-Formimino-L-glutamate + H2O <=> L-Glutamate + Formamide (R02285, EC 3.5.3.8). Catalysed by formiminoglutamase: hutG (LA6_003153).

Reaction sequence 2 (genes listed for only part of it):
(1) 5-Phospho-alpha-D-ribose 1-diphosphate <=> 1-(5-Phospho-D-ribosyl)-ATP. 1-(5-Phospho-D-ribosyl)-ATP + Diphosphate <=> ATP + 5-Phospho-alpha-D-ribose 1-diphosphate (R01071, EC 2.4.2.17). Catalysed by ATP phosphoribosyltransferase: hisG (LA6_003959); ATP phosphoribosyltransferase regulatory subunit: hisZ (LA6_003960).
(2) 1-(5-Phospho-D-ribosyl)-ATP => Phosphoribosyl-AMP. 1-(5-Phospho-D-ribosyl)-ATP + H2O <=> Phosphoribosyl-AMP + Diphosphate (R04035, EC 3.6.1.31). Catalysed by phosphoribosyl-ATP pyrophosphohydrolase: hisE (LA6_003669).
(3) Phosphoribosyl-AMP => 5-(5-Phospho-D-ribosylaminoformimino)-1-(5-phosphoribosyl)-imidazole-4-carboxamide. Phosphoribosyl-AMP + H2O <=> 5-(5-Phospho-D-ribosylaminoformimino)-1-(5-phosphoribosyl)-imidazole-4-carboxamide (R04037, EC 3.5.4.19). Catalysed by phosphoribosyl-AMP cyclohydrolase: LA6_002821.
(4) 5-(5-Phospho-D-ribosylaminoformimino)-1-(5-phosphoribosyl)-imidazole-4-carboxamide <=> N-(5'-Phospho-D-1'-ribulosylformimino)-5-amino-1-(5''-phospho-D-ribosyl)-4-imidazolecarboxamide (R04640, EC 5.3.1.16). Catalysed by phosphoribosylformimino-5-aminoimidazole carboxamide ribotide isomerase: hisA (LA6_003666).
(5) N-(5'-Phospho-D-1'-ribulosylformimino)-5-amino-1-(5''-phospho-D-ribosyl)-4-imidazolecarboxamide => D-erythro-1-(Imidazol-4-yl)glycerol 3-phosphate. N-(5'-Phospho-D-1'-ribulosylformimino)-5-amino-1-(5''-phospho-D-ribosyl)-4-imidazolecarboxamide + L-Glutamine <=> D-erythro-1-(Imidazol-4-yl)glycerol 3-phosphate + 1-(5'-Phosphoribosyl)-5-amino-4-imidazolecarboxamide + L-Glutamate (R04558, EC 4.3.2.10). Catalysed by imidazole glycerol-phosphate synthase subunit HisF: hisF (LA6_003668); imidazole glycerol-phosphate synthase subunit HisH: hisH1 (LA6_003664).
(6) D-erythro-1-(Imidazol-4-yl)glycerol 3-phosphate => 3-(Imidazol-4-yl)-2-oxopropyl phosphate. D-erythro-1-(Imidazol-4-yl)glycerol 3-phosphate <=> 3-(Imidazol-4-yl)-2-oxopropyl phosphate + H2O (R03457, EC 4.2.1.19). Catalysed by imidazoleglycerol-phosphate dehydratase: hisB (LA6_003661).
(7) 3-(Imidazol-4-yl)-2-oxopropyl phosphate <=> L-Histidinol phosphate. L-Histidinol phosphate + 2-Oxoglutarate <=> 3-(Imidazol-4-yl)-2-oxopropyl phosphate + L-Glutamate (R03243, EC 2.6.1.9). Catalysed by histidinol-phosphate aminotransferase: hisC (LA6_001232), hisC2 (LA6_003935).
(8) L-Histidinol phosphate => L-Histidinol. Reaction R03013. No gene is listed for this step.
(9) L-Histidinol => L-Histidinal. L-Histidinol + NAD+ <=> L-Histidinal + NADH + H+ (R03012, EC 1.1.1.23). Catalysed by histidinol dehydrogenase: hisD (LA6_000782).
(10) L-Histidinal => L-Histidine. L-Histidinal + H2O + NAD+ <=> L-Histidine + NADH + H+ (R01163, EC 1.1.1.23). Catalysed by histidinol dehydrogenase: hisD.

Further reactions:
  L-Glutamate + L-Cysteine => gamma-L-Glutamyl-L-cysteine. ATP + L-Glutamate + L-Cysteine <=> ADP + Orthophosphate + gamma-L-Glutamyl-L-cysteine (R00894, EC 6.3.2.2). Catalysed by glutamate---cysteine ligase: gshA (LA6_000916).
  Imidazole-4-acetaldehyde => Imidazole-4-acetate. Imidazole-4-acetaldehyde + NAD+ + H2O <=> Imidazole-4-acetate + NADH + H+ (R04065, EC 1.2.1.3). Catalysed by aldehyde dehydrogenase (NAD+): ald_1 (LA6_000228), aldA (LA6_004803), betB_3 (LA6_005227), puuC_2 (LA6_005452), xylC_2 (LA6_005901).

This pathway is Histidine metabolism - Marinibacterium anthonyi.
KEGG pathway manh00340
Class: Metabolism > Amino acid metabolism

Modules complete in this genome:
  Histidine degradation, histidine => N-formiminoglutamate => glutamate (M00045)
